# Virion - Lassa virus and SFTS virus - Neogale vison (American mink)
KEGG pathway nvs03273
Organism: Neogale vison (American mink) (Eukaryotes > Animals > Mammals > Carnivora)
Projected from a reference pathway through KEGG orthologs, so not all of it need apply to this organism.
Class: Genetic Information Processing > Information processing in viruses

[Genes]
  DAG1 (122909425): dystroglycan 1 [K06265]
  TFRC (122908843): transferrin receptor [K06503]
  LAMP2 (122897449): lysosome-associated membrane glycoprotein 2 isoform X1 [K06528]
  LAMP1 (122907261): lysosome-associated membrane glycoprotein 1 isoform X1 [K06528]
  122910789: CD209 antigen-like protein E [K06563]
  NRP2 (122902227): neuropilin-2 isoform X1 [K06819]
  MYH9 (122891157): myosin-9 [K10352]
  MYH11 (122895602): myosin-11 isoform X1 [K10352]
  MYH10 (122906748): myosin-10 isoform X1 [K10352]
  MYH14 (122911790): myosin-14 isoform X1 [K10352]
  PCDH1 (122889998): protocadherin-1 isoform X1 [K16498]
  PCDH7 (122890092): protocadherin-7 isoform X1 [K16498]
  PCDH11X (122897080): protocadherin-11 X-linked [K16498]
  PCDH9 (122907138): protocadherin-9 isoform X1 [K16498]
  PCDH20 (122907867): protocadherin-20 [K16498]
